Photorespiration (oxidative C2 cycle) in Coccomyxa subellipsoidea C-169

Organism: Coccomyxa subellipsoidea C-169. PlantSEED functional roles with their genes and reactions; genes were assigned by protein similarity to curated Arabidopsis enzymes.

Ribulose bisphosphate carboxylase small chain (EC 4.1.1.39)
  genes: 65708
  O2 + D-Ribulose 1,5-bisphosphate => 2 H+ + 3-Phosphoglycerate + 2-Phosphoglycolate
  H2O + CO2 + D-Ribulose 1,5-bisphosphate <=> 2 H+ + 2 3-Phosphoglycerate
D-glycerate 3-kinase (EC 2.7.1.31), plant type
  genes: 33494
  ATP + Glycerate <=> ADP + H+ + 3-Phosphoglycerate
Glutamate-glyoxylate aminotransferase (EC 2.6.1.4)
  genes: 26706
  2-Oxoglutarate + Glycine <=> L-Glutamate + Glyoxalate
L-alanine:glyoxylate aminotransferase (EC 2.6.1.44)
  genes: 26706, 29200, 53254, 66174, 23313
  2-Oxoglutarate + Glycine <=> L-Glutamate + Glyoxalate
  L-Alanine + Glyoxalate <=> Pyruvate + Glycine
Glycolate oxidase (EC 1.1.3.15)
  genes: 28454
  O2 + Glycolate => H2O2 + Glyoxalate
Serine--glyoxylate aminotransferase (EC 2.6.1.45)
  genes: 53254, 66174, 23313
  Glyoxalate + L-Serine <=> Glycine + Hydroxypyruvate
NADH-dependent hydroxypyruvate reductase (EC 1.1.1.29)
  genes: 23324
  NAD + Glycerate <=> NADH + H+ + Hydroxypyruvate
5,10-methenyltetrahydrofolate to 5-formyltetrahydrofolate hydrolase
  genes: 59654, 65461
  H2O + 5-10-Methenyltetrahydrofolate <=> H+ + 5-Formyltetrahydrofolate
Phosphoglycolate phosphatase (EC 3.1.3.18)
  genes: 61099
  H2O + 2-Phosphoglycolate => Phosphate + Glycolate
Serine hydroxymethyltransferase (EC 2.1.2.1)
  genes: 59654, 65461
  H2O + Glycine + 5-10-Methylenetetrahydrofolate <=> L-Serine + Tetrahydrofolate
Aminomethyltransferase (glycine cleavage system T protein) (EC 2.1.2.10)
  genes: 28888
  NAD + Glycine + Tetrahydrofolate <=> NADH + CO2 + NH3 + 5-10-Methylenetetrahydrofolate
Dihydrolipoamide dehydrogenase of glycine cleavage system, L protein (EC 1.8.1.4)
  genes: 67663
  NAD + Glycine + Tetrahydrofolate <=> NADH + CO2 + NH3 + 5-10-Methylenetetrahydrofolate
Glycine cleavage system H protein
  genes: 17602
  NAD + Glycine + Tetrahydrofolate <=> NADH + CO2 + NH3 + 5-10-Methylenetetrahydrofolate
Glycine dehydrogenase [decarboxylating] (glycine cleavage system P protein) (EC 1.4.4.2)
  genes: 52793
  NAD + Glycine + Tetrahydrofolate <=> NADH + CO2 + NH3 + 5-10-Methylenetetrahydrofolate

Class: Central Carbon

MetaCyc pathways covered: photorespiration